Oxidative phosphorylation in Halomonas daqiaonensis

Class: Energy metabolism. Proteins placed by automatic annotation (unreviewed entries).

Member: cytochrome-c oxidase (EC 7.1.1.9). Genes: SAMN04488129_101196 (A0A1H7FWQ3), SAMN04488129_107115 (A0A1H7N106)
  4 Fe(II)-[cytochrome c] + O2 + 8 H(+)(in) = 4 Fe(III)-[cytochrome c] + 2 H2O + 4 H(+)(out) [RHEA:11436]
Other members. Genes: SAMN04488129_107112 (A0A1H7MZI9)
